S-adenosyl-L-methionine biosynthesis in Actinopolyspora xinjiangensis

Class: Amino-acid biosynthesis. Proteins placed by automatic annotation (unreviewed entries).

Other members. Genes: SAMN04487905_1121 (A0A1H0WFH8), SAMN04487905_1131 (A0A1H0WLC7)
